Organism: Blautia wexlerae. Proteins placed by automatic annotation (unreviewed entries).

Sub-pathway: (S)-tetrahydrodipicolinate from L-aspartate
Step 1 of 4: aspartate kinase (EC 2.7.2.4). Genes: yclM (BWLFYP14_01530, A0A564WQF2), lysC (BWLFYP14_03587, A0A564WY96)
  L-aspartate + ATP = 4-phospho-L-aspartate + ADP [RHEA:23776]
Step 3 of 4: 4-hydroxy-tetrahydrodipicolinate synthase (EC 4.3.3.7). Genes: dapA (BWLFYP14_03573, A0A174MYX0)
  L-aspartate 4-semialdehyde + pyruvate = (2S,4S)-4-hydroxy-2,3,4,5-tetrahydrodipicolinate + H2O + H(+) [RHEA:34171]
Step 4 of 4: 4-hydroxy-tetrahydrodipicolinate reductase (EC 1.17.1.8). Genes: dapB (BWLFYP14_03574, A0A564WZV9)
  (S)-2,3,4,5-tetrahydrodipicolinate + NAD(+) + H2O = (2S,4S)-4-hydroxy-2,3,4,5-tetrahydrodipicolinate + NADH + H(+) [RHEA:35323]
  (S)-2,3,4,5-tetrahydrodipicolinate + NADP(+) + H2O = (2S,4S)-4-hydroxy-2,3,4,5-tetrahydrodipicolinate + NADPH + H(+) [RHEA:35331]

Sub-pathway: DL-2,6-diaminopimelate from (S)-tetrahydrodipicolinate
Step 1 of 1: diaminopimelate dehydrogenase (EC 1.4.1.16). Genes: ddh (BWLFYP14_01579, A0A174NAK3)
  meso-2,6-diaminopimelate + NADP(+) + H2O = (S)-2-amino-6-oxoheptanedioate + NH4(+) + NADPH + H(+) [RHEA:13561]

Sub-pathway: LL-2,6-diaminopimelate from (S)-tetrahydrodipicolinate (aminotransferase route)
Step 1 of 1: LL-diaminopimelate aminotransferase (EC 2.6.1.83). Genes: dapL (BWLFYP14_00734, A0A564WLG2)
  (2S,6S)-2,6-diaminopimelate + 2-oxoglutarate = (S)-2,3,4,5-tetrahydrodipicolinate + L-glutamate + H2O + H(+) [RHEA:23988]

Sub-pathway: DL-2,6-diaminopimelate from LL-2,6-diaminopimelate
Step 1 of 1: diaminopimelate epimerase (EC 5.1.1.7). Genes: dapF_1 (BWLFYP14_01772, A0A173YTK6), dapF_2 (BWLFYP14_03583, A0A564WXY5)
  (2S,6S)-2,6-diaminopimelate = meso-2,6-diaminopimelate [RHEA:15393]

Pathway: L-lysine biosynthesis via DAP pathway (amino-acid biosynthesis) in Blautia wexlerae.
